1,1,1-Trichloro-2,2-bis(4-chlorophenyl)ethane (DDT) degradation in Solanum lycopersicum
Subsystem of Tomato (AsaLap/PlantGEMs), a genome-scale metabolic model of Solanum lycopersicum. It holds 4 reactions and 11 genes.

reaction | equation | compartment | EC | gene rule | PMID
R05376_c: 2,3-biphosphoglycerate-independent phosphoglycerate mutase family protein / phosphoglyceromutase family protein | Bis(4'-chlorophenyl)acetate -> Bis(4'-chlorophenyl)methane + CO2_c | cytosol | 4.1.1.- | Solyc06g005370.3.1 | -
R05492_c: omega-3 fatty acid desaturase, chloroplast (FAD7) (FADD) | 1,1,1-Trichloro-2,2-bis(4-chlorophenyl)ethane + Oxygen_c -> cis-2,3-Dihydrodiol 1,1,1-Trichloro-2,2-bis(4'-chlorophenyl)ethane | cytosol | 1.14.99.- | Solyc03g123760.3.1 | -
R05395_c: isoflavone reductase, putative | cis-2,3-Dihydrodiol 1,1,1-Trichloro-2,2-bis(4'-chlorophenyl)ethane + NAD+ -> 2,3-Dihydroxy 1,1,1-Trichloro-2,2-bis(4'-chlorophenyl)ethane + NADH + H+_c | cytosol | 1.3.1.- | Solyc03g115980.1.1 or Solyc01g088310.3.1 or Solyc04g080550.4.1 or Solyc10g052500.2.1 or Solyc10g052510.2.1 or Solyc10g052490.2.1 or Solyc03g033970.1.1 or Solyc05g054490.3.1 or Solyc06g066160.3.1 | -
R05396_c: isoflavone reductase, putative | cis-2,3-Dihydrodiol 1,1,1-Trichloro-2,2-bis(4'-chlorophenyl)ethane + NADP+ -> 2,3-Dihydroxy 1,1,1-Trichloro-2,2-bis(4'-chlorophenyl)ethane + NADPH + H+_c | cytosol | 1.3.1.- | Solyc03g115980.1.1 or Solyc01g088310.3.1 or Solyc04g080550.4.1 or Solyc10g052500.2.1 or Solyc10g052510.2.1 or Solyc10g052490.2.1 or Solyc03g033970.1.1 or Solyc05g054490.3.1 or Solyc06g066160.3.1 | -

Genes: Solyc06g005370.3.1, Solyc03g115980.1.1, Solyc01g088310.3.1, Solyc04g080550.4.1, Solyc10g052500.2.1, Solyc10g052510.2.1, Solyc10g052490.2.1, Solyc03g033970.1.1, Solyc05g054490.3.1, Solyc06g066160.3.1, Solyc03g123760.3.1